Protein glycosylation in Xylaria hypoxylon

Class: Protein modification. Proteins placed by automatic annotation (unreviewed entries).

Member: UDP-N-acetylglucosamine--dolichyl-phosphate N-acetylglucosaminephosphotransferase (EC 2.7.8.15). Genes: E0Z10_g1403 (A0A4Z0Z6U9)
  a di-trans,poly-cis-dolichyl phosphate + UDP-N-acetyl-alpha-D-glucosamine = an N-acetyl-alpha-D-glucosaminyl-diphospho-di-trans,poly-cis-dolichol + UMP [RHEA:13289]
Member: dolichyldiphosphatase (EC 3.6.1.43). Genes: E0Z10_g807 (A0A4Z0Z6P4)
  a di-trans,poly-cis-dolichyl diphosphate + H2O = a di-trans,poly-cis-dolichyl phosphate + phosphate + H(+) [RHEA:14385]
Member: dolichyl-phosphate-mannose--protein mannosyltransferase (EC 2.4.1.109). Genes: E0Z10_g8139 (A0A4Z0YT13), E0Z10_g3922 (A0A4Z0Z029)
  a di-trans,poly-cis-dolichyl beta-D-mannosyl phosphate + L-seryl-[protein] = 3-O-(alpha-D-mannosyl)-L-seryl-[protein] + a di-trans,poly-cis-dolichyl phosphate + H(+) [RHEA:17377]
  a di-trans,poly-cis-dolichyl beta-D-mannosyl phosphate + L-threonyl-[protein] = 3-O-(alpha-D-mannosyl)-L-threonyl-[protein] + a di-trans,poly-cis-dolichyl phosphate + H(+) [RHEA:53396]
Member: dolichyl-phosphate beta-D-mannosyltransferase (EC 2.4.1.83). Genes: E0Z10_g1250 (A0A4Z0YT18)
  a di-trans,poly-cis-dolichyl phosphate + GDP-alpha-D-mannose = a di-trans,poly-cis-dolichyl beta-D-mannosyl phosphate + GDP [RHEA:21184]
Member: dolichyl-diphosphooligosaccharide--protein glycotransferase (EC 2.4.99.18). Genes: E0Z10_g6039 (A0A4Z0YF91)
  a di-trans,poly-cis-dolichyl diphosphooligosaccharide + L-asparaginyl-[protein] = N(4)-(oligosaccharide-(1->4)-N-acetyl-beta-D-glucosaminyl-(1->4)-N-acetyl-beta-D-glucosaminyl)-L-asparaginyl-[protein] + a di-trans,poly-cis-dolichyl diphosphate + H(+) [RHEA:22980]
Member: GDP-Man:Man1GlcNAc2-PP-dolichol alpha-1,3-mannosyltransferase (EC 2.4.1.132); GDP-Man:Man2GlcNAc2-PP-dolichol alpha-1,6-mannosyltransferase (EC 2.4.1.257). Genes: E0Z10_g3418 (A0A4Z0Z3K7)
  a beta-D-Man-(1->4)-beta-D-GlcNAc-(1->4)-alpha-D-GlcNAc-diphospho-di-trans,poly-cis-dolichol + GDP-alpha-D-mannose = an alpha-D-Man-(1->3)-beta-D-Man-(1->4)-beta-D-GlcNAc-(1->4)-alpha-D-GlcNAc-diphospho-di-trans,poly-cis-dolichol + GDP + H(+) [RHEA:29515]
  an alpha-D-Man-(1->3)-beta-D-Man-(1->4)-beta-D-GlcNAc-(1->4)-alpha-D-GlcNAc-diphospho-di-trans,poly-cis-dolichol + GDP-alpha-D-mannose = an alpha-D-Man-(1->3)-[alpha-D-Man-(1->6)]-beta-D-Man-(1->4)-beta-D-GlcNAc-(1->4)-alpha-D-GlcNAc-diphospho-di-trans,poly-cis-dolichol + GDP + H(+) [RHEA:29519]
Member: GDP-Man:Man3GlcNAc2-PP-dolichol alpha-1,2-mannosyltransferase (EC 2.4.1.131). Genes: E0Z10_g7870 (A0A4Z0YCR5)
  an alpha-D-Man-(1->3)-[alpha-D-Man-(1->6)]-beta-D-Man-(1->4)-beta-D-GlcNAc-(1->4)-alpha-D-GlcNAc-diphospho-di-trans,poly-cis-dolichol + 2 GDP-alpha-D-mannose = an alpha-D-Man-(1->2)-alpha-D-Man-(1->2)-alpha-D-Man-(1->3)-[alpha-D-Man-(1->6)]-beta-D-Man-(1->4)-beta-D-GlcNAc-(1->4)-alpha-D-GlcNAc-diphospho-di-trans,poly-cis-dolichol + 2 GDP + 2 H(+) [RHEA:29523]
Member: dolichyl-P-Man:Man5GlcNAc2-PP-dolichol alpha-1,3-mannosyltransferase (EC 2.4.1.258). Genes: E0Z10_g4598 (A0A4Z0YW60)
  an alpha-D-Man-(1->2)-alpha-D-Man-(1->2)-alpha-D-Man-(1->3)-[alpha-D-Man-(1->6)]-beta-D-Man-(1->4)-beta-D-GlcNAc-(1->4)-alpha-D-GlcNAc-diphospho-di-trans,poly-cis-dolichol + a di-trans,poly-cis-dolichyl beta-D-mannosyl phosphate = an alpha-D-Man-(1->2)-alpha-D-Man-(1->2)-alpha-D-Man-(1->3)-[alpha-D-Man-(1->3)-alpha-D-Man-(1->6)]-beta-D-Man-(1->4)-beta-D-GlcNAc-(1->4)-alpha-D-GlcNAc-diphospho-di-trans,poly-cis-dolichol + a di-trans,poly-cis-dolichyl phosphate + H(+) [RHEA:29527]
Member: dolichyl-P-Man:Man7GlcNAc2-PP-dolichol alpha-1,6-mannosyltransferase (EC 2.4.1.260). Genes: E0Z10_g8375 (A0A4Z0YBG4)
  an alpha-D-Man-(1->2)-alpha-D-Man-(1->2)-alpha-D-Man-(1->3)-[alpha-D-Man-(1->2)-alpha-D-Man-(1->3)-alpha-D-Man-(1->6)]-beta-D-Man-(1->4)-beta-D-GlcNAc-(1->4)-alpha-D-GlcNAc-diphospho-di-trans,poly-cis-dolichol + a di-trans,poly-cis-dolichyl beta-D-mannosyl phosphate = an alpha-D-Man-(1->2)-alpha-D-Man-(1->2)-alpha-D-Man-(1->3)-[alpha-D-Man-(1->2)-alpha-D-Man-(1->3)-[alpha-D-Man-(1->6)]-alpha-D-Man-(1->6)]-beta-D-Man-(1->4)-beta-D-GlcNAc-(1->4)-alpha-D-GlcNAc-diphospho-di-trans,poly-cis-dolichol + a di-trans,poly-cis-dolichyl phosphate + H(+) [RHEA:29535]
Member: dolichyl-P-Glc:Glc2Man9GlcNAc2-PP-dolichol alpha-1,2-glucosyltransferase (EC 2.4.1.256). Genes: E0Z10_g5983 (A0A4Z0YFH0)
  an alpha-D-Glc-(1->3)-alpha-D-Glc-(1->3)-alpha-D-Man-(1->2)-alpha-D-Man-(1->2)-alpha-D-Man-(1->3)-[alpha-D-Man-(1->2)-alpha-D-Man-(1->3)-[alpha-D-Man-(1->2)-alpha-D-Man-(1->6)]-alpha-D-Man-(1->6)]-beta-D-Man-(1->4)-beta-D-GlcNAc-(1->4)-alpha-D-GlcNAc-diphospho-di-trans,poly-cis-dolichol + a di-trans,poly-cis-dolichyl beta-D-glucosyl phosphate = a alpha-D-Glc-(1->2)-alpha-D-Glc-(1->3)-alpha-D-Glc-(1->3)-alpha-D-Man-(1->2)-alpha-D-Man-(1->2)-alpha-D-Man-(1->3)-[alpha-D-Man-(1->2)-alpha-D-Man-(1->3)-[alpha-D-Man-(1->2)-alpha-D-Man-(1->6)]-alpha-D-Man-(1->6)]-beta-D-Man-(1->4)-beta-D-GlcNAc-(1->4)-alpha-D-GlcNAc-diphospho-di-trans,poly-cis-dolichol + a di-trans,poly-cis-dolichyl phosphate + H(+) [RHEA:29543]
Member: dolichyl-P-Glc:Glc1Man9GlcNAc2-PP-dolichol alpha-1,3-glucosyltransferase (EC 2.4.1.265). Genes: E0Z10_g10795 (A0A4Z0YHF8)
  an alpha-D-Glc-(1->3)-alpha-D-Man-(1->2)-alpha-D-Man-(1->2)-alpha-D-Man-(1->3)-[alpha-D-Man-(1->2)-alpha-D-Man-(1->3)-[alpha-D-Man-(1->2)-alpha-D-Man-(1->6)]-alpha-D-Man-(1->6)]-beta-D-Man-(1->4)-beta-D-GlcNAc-(1->4)-alpha-D-GlcNAc-diphospho-di-trans,poly-cis-dolichol + a di-trans,poly-cis-dolichyl beta-D-glucosyl phosphate = an alpha-D-Glc-(1->3)-alpha-D-Glc-(1->3)-alpha-D-Man-(1->2)-alpha-D-Man-(1->2)-alpha-D-Man-(1->3)-[alpha-D-Man-(1->2)-alpha-D-Man-(1->3)-[alpha-D-Man-(1->2)-alpha-D-Man-(1->6)]-alpha-D-Man-(1->6)]-beta-D-Man-(1->4)-beta-D-GlcNAc-(1->4)-alpha-D-GlcNAc-diphospho-di-trans,poly-cis-dolichol + a di-trans,poly-cis-dolichyl phosphate + H(+) [RHEA:31307]
Member: ditrans,polycis-polyprenyl diphosphate synthase [(2E,6E)-farnesyl diphosphate specific] (EC 2.5.1.87). Genes: E0Z10_g2849 (A0A4Z0YNJ1)
  n isopentenyl diphosphate + (2E,6E)-farnesyl diphosphate = a di-trans,poly-cis-polyprenyl diphosphate + n diphosphate [RHEA:53008]
Member: dolichyl-phosphate-mannose--protein mannosyltransferase (EC 2.4.1.109). Genes: E0Z10_g5421 (A0A4Z0YHB1)
  a di-trans,poly-cis-dolichyl beta-D-mannosyl phosphate + L-threonyl-[protein] = 3-O-(alpha-D-mannosyl)-L-threonyl-[protein] + a di-trans,poly-cis-dolichyl phosphate + H(+) [RHEA:53396]
  a di-trans,poly-cis-dolichyl beta-D-mannosyl phosphate + L-seryl-[protein] = 3-O-(alpha-D-mannosyl)-L-seryl-[protein] + a di-trans,poly-cis-dolichyl phosphate + H(+) [RHEA:17377]
Member: mannosyl-oligosaccharide 1,2-alpha-mannosidase (EC 3.2.1.113). Genes: E0Z10_g190 (A0A4Z0ZAD1)
  N(4)-(alpha-D-Man-(1->2)-alpha-D-Man-(1->2)-alpha-D-Man-(1->3)-[alpha-D-Man-(1->2)-alpha-D-Man-(1->3)-[alpha-D-Man-(1->2)-alpha-D-Man-(1->6)]-alpha-D-Man-(1->6)]-beta-D-Man-(1->4)-beta-D-GlcNAc-(1->4)-beta-D-GlcNAc)-L-asparaginyl-[protein] (N-glucan mannose isomer 9A1,2,3B1,2,3) + 4 H2O = N(4)-(alpha-D-Man-(1->3)-[alpha-D-Man-(1->3)-[alpha-D-Man-(1->6)]-alpha-D-Man-(1->6)]-beta-D-Man-(1->4)-beta-D-GlcNAc-(1->4)-beta-D-GlcNAc)-L-asparaginyl-[protein] (N-glucan mannose isomer 5A1,2) + 4 beta-D-mannose [RHEA:56008]
  N(4)-(alpha-D-Man-(1->2)-alpha-D-Man-(1->2)-alpha-D-Man-(1->3)-[alpha-D-Man-(1->3)-[alpha-D-Man-(1->2)-alpha-D-Man-(1->6)]-alpha-D-Man-(1->6)]-beta-D-Man-(1->4)-beta-D-GlcNAc-(1->4)-beta-D-GlcNAc)-L-asparaginyl-[protein] (N-glucan mannose isomer 8A1,2,3B1,3) + 3 H2O = N(4)-(alpha-D-Man-(1->3)-[alpha-D-Man-(1->3)-[alpha-D-Man-(1->6)]-alpha-D-Man-(1->6)]-beta-D-Man-(1->4)-beta-D-GlcNAc-(1->4)-beta-D-GlcNAc)-L-asparaginyl-[protein] (N-glucan mannose isomer 5A1,2) + 3 beta-D-mannose [RHEA:56028]
Member: mannosyl-oligosaccharide 1,2-alpha-mannosidase (EC 3.2.1.113). Genes: E0Z10_g6045 (A0A4Z0YUC9), E0Z10_g8242 (A0A4Z0YVT4)
  N(4)-(alpha-D-Man-(1->2)-alpha-D-Man-(1->2)-alpha-D-Man-(1->3)-[alpha-D-Man-(1->3)-[alpha-D-Man-(1->2)-alpha-D-Man-(1->6)]-alpha-D-Man-(1->6)]-beta-D-Man-(1->4)-beta-D-GlcNAc-(1->4)-beta-D-GlcNAc)-L-asparaginyl-[protein] (N-glucan mannose isomer 8A1,2,3B1,3) + 3 H2O = N(4)-(alpha-D-Man-(1->3)-[alpha-D-Man-(1->3)-[alpha-D-Man-(1->6)]-alpha-D-Man-(1->6)]-beta-D-Man-(1->4)-beta-D-GlcNAc-(1->4)-beta-D-GlcNAc)-L-asparaginyl-[protein] (N-glucan mannose isomer 5A1,2) + 3 beta-D-mannose [RHEA:56028]
  N(4)-(alpha-D-Man-(1->2)-alpha-D-Man-(1->2)-alpha-D-Man-(1->3)-[alpha-D-Man-(1->2)-alpha-D-Man-(1->3)-[alpha-D-Man-(1->2)-alpha-D-Man-(1->6)]-alpha-D-Man-(1->6)]-beta-D-Man-(1->4)-beta-D-GlcNAc-(1->4)-beta-D-GlcNAc)-L-asparaginyl-[protein] (N-glucan mannose isomer 9A1,2,3B1,2,3) + 4 H2O = N(4)-(alpha-D-Man-(1->3)-[alpha-D-Man-(1->3)-[alpha-D-Man-(1->6)]-alpha-D-Man-(1->6)]-beta-D-Man-(1->4)-beta-D-GlcNAc-(1->4)-beta-D-GlcNAc)-L-asparaginyl-[protein] (N-glucan mannose isomer 5A1,2) + 4 beta-D-mannose [RHEA:56008]
Member: polyprenal reductase (EC 1.3.1.94). Genes: E0Z10_g7314 (A0A4Z0YPS8)
  a di-trans,poly-cis-dolichal + NADP(+) = a di-trans,poly-cis-polyprenal + NADPH + H(+) [RHEA:80727]
Other members. Genes: E0Z10_g8432 (A0A4Z0YBC3), E0Z10_g4065 (A0A4Z0YM10), E0Z10_g2894 (A0A4Z0YNL1), E0Z10_g2942 (A0A4Z0YPS6), E0Z10_g7166 (A0A4Z0YQ68), E0Z10_g974 (A0A4Z0YUU8), E0Z10_g2182 (A0A4Z0Z5C6), E0Z10_g1329 (A0A4Z0Z733), E0Z10_g1028 (A0A4Z0Z7P3), E0Z10_g4163 (A0A4Z0Z7V5), E0Z10_g865 (A0A4Z0Z848), E0Z10_g911 (A0A4Z0Z8E7), E0Z10_g401 (A0A4Z0Z9I8), E0Z10_g497 (A0A4Z0Z9L0), E0Z10_g239 (A0A4Z0ZA87)
